Pathway: Phosphatidylinositol signaling system - Oncorhynchus keta (chum salmon)
KEGG pathway oke04070
Organism: Oncorhynchus keta (chum salmon) (Eukaryotes > Animals > Fishes > other Teleostei)
The steps and any description are KEGG's general ones. This genome's genes are matched to them by orthology.
Class: Environmental Information Processing > Signal transduction

## Reactions
- 1D-myo-Inositol 3-phosphate => myo-Inositol. 1D-myo-Inositol 3-phosphate + H2O <=> myo-Inositol + Orthophosphate (R01187, EC 3.1.3.25). Catalysed by myo-inositol-1(or 4)-monophosphatase: 118361457, impa2 (118371075), 118394366.
- myo-Inositol + CDP-diacylglycerol => 1-Phosphatidyl-D-myo-inositol. CDP-diacylglycerol + myo-Inositol <=> CMP + 1-Phosphatidyl-D-myo-inositol (R01802, EC 2.7.8.11). Catalysed by CDP-diacylglycerol--inositol 3-phosphatidyltransferase: cdipt (118384311).
- 1-Phosphatidyl-D-myo-inositol => 1,2-Diacyl-sn-glycerol + Inositol 1-phosphate. 1-Phosphatidyl-D-myo-inositol + H2O <=> Inositol 1-phosphate + 1,2-Diacyl-sn-glycerol (R03332, EC 3.1.4.11). Catalysed by phosphatidylinositol phospholipase C, gamma-1: plcg1 (118371157), 118372761; phosphatidylinositol phospholipase C, delta: plcd3b (118363277), 118365235, 118367167, plcd4a (118370183), plcd1b (118373807), plcd1a (118379547), 118383476, 118384478, plcd4b (118385935); phosphatidylinositol phospholipase C, beta: 118362179, 118368378, 118369074, 118377104, 118378260, 118386625, 118392239, 118397711, 127915537; phosphatidylinositol phospholipase C, gamma-2: plcg2 (118401316); phosphatidylinositol phospholipase C, epsilon: 118357496, 118368161, 118369849, 118398895; phosphatidylinositol phospholipase C, zeta: 127920812.
- Inositol 1-phosphate => myo-Inositol. Inositol 1-phosphate + H2O <=> myo-Inositol + Orthophosphate (R01185, EC 3.1.3.25). Catalysed by myo-inositol-1(or 4)-monophosphatase: 118361457, impa2, 118394366.
- 1,2-Diacyl-sn-glycerol => Phosphatidate. ATP + 1,2-Diacyl-sn-glycerol <=> ADP + Phosphatidate (R02240, EC 2.7.1.107). Catalysed by diacylglycerol kinase (ATP): 118357940, 118359946, 118360549, 118363961, dgkb (118364367), 118364971, 118365937, 118366007, dgkg (118366929), 118367420, 118371360, 118379640, 118386118, 118386425, 118388709, 118389201, si:dkey-172j4.3 (118392760), 118392780, 118393683, dgkzb (118396371).
- Phosphatidate => CDP-diacylglycerol. CTP + Phosphatidate <=> Diphosphate + CDP-diacylglycerol (R01799, EC 2.7.7.41). Catalysed by phosphatidate cytidylyltransferase: 118358476, 118379979, 118393394, 127907130.
- 1-Phosphatidyl-D-myo-inositol => 1-Phosphatidyl-1D-myo-inositol 4-phosphate. ATP + 1-Phosphatidyl-D-myo-inositol <=> ADP + 1-Phosphatidyl-1D-myo-inositol 4-phosphate (R03361, EC 2.7.1.67). Catalysed by phosphatidylinositol 4-kinase A: 118387778, 118391602; phosphatidylinositol 4-kinase type 2: pi4k2a (118376177), 118398689, 118402788, pi4k2b (127928186); phosphatidylinositol 4-kinase B: pi4kb (118373329), 118398134, 118399369.
- 1-Phosphatidyl-1D-myo-inositol 4-phosphate => 1-Phosphatidyl-D-myo-inositol 4,5-bisphosphate. ATP + 1-Phosphatidyl-1D-myo-inositol 4-phosphate <=> ADP + 1-Phosphatidyl-D-myo-inositol 4,5-bisphosphate (R03469, EC 2.7.1.68). Catalysed by 1-phosphatidylinositol-4-phosphate 5-kinase: 118373934, 118376017, 118377295, 118382603, 118385335, 118387503, pip5k1ca (118389072), 118393317, 118399086, 118402502, 127919192.
- 1-Phosphatidyl-D-myo-inositol 4,5-bisphosphate => D-myo-Inositol 1,4,5-trisphosphate + 1,2-Diacyl-sn-glycerol. 1-Phosphatidyl-D-myo-inositol 4,5-bisphosphate + H2O <=> D-myo-Inositol 1,4,5-trisphosphate + 1,2-Diacyl-sn-glycerol (R03435, EC 3.1.4.11). Catalysed by phosphatidylinositol phospholipase C, gamma-1: plcg1, 118372761; phosphatidylinositol phospholipase C, delta: plcd3b, 118365235, 118367167, plcd4a, plcd1b, plcd1a, 118383476, 118384478, plcd4b; phosphatidylinositol phospholipase C, beta: 118362179, 118368378, 118369074, 118377104, 118378260, 118386625, 118392239, 118397711, 127915537; phosphatidylinositol phospholipase C, gamma-2: plcg2; phosphatidylinositol phospholipase C, epsilon: 118357496, 118368161, 118369849, 118398895; phosphatidylinositol phospholipase C, zeta: 127920812.
- D-myo-Inositol 1,4,5-trisphosphate => 1D-myo-Inositol 1,4-bisphosphate. D-myo-Inositol 1,4,5-trisphosphate + H2O <=> 1D-myo-Inositol 1,4-bisphosphate + Orthophosphate (R03394, EC 3.1.3.56). Catalysed by inositol polyphosphate 5-phosphatase INPP5A: 118358339, 118369550, 118393208, inpp5a (118401457).
- 1D-myo-Inositol 1,4-bisphosphate => myo-Inositol 4-phosphate. 1D-myo-Inositol 1,3,4-trisphosphate + H2O <=> D-myo-Inositol 3,4-bisphosphate + Orthophosphate (R03427, EC 3.1.3.57). Catalysed by inositol polyphosphate 1-phosphatase: inpp1 (118388721), 118400426.
- myo-Inositol 4-phosphate => myo-Inositol. myo-Inositol 4-phosphate + H2O <=> myo-Inositol + Orthophosphate (R01186, EC 3.1.3.25). Catalysed by myo-inositol-1(or 4)-monophosphatase: 118361457, impa2, 118394366.
- D-myo-Inositol 1,4,5-trisphosphate => 1D-myo-Inositol 1,3,4,5-tetrakisphosphate. ATP + D-myo-Inositol 1,4,5-trisphosphate <=> ADP + 1D-myo-Inositol 1,3,4,5-tetrakisphosphate (R03433, EC 2.7.1.127). Catalysed by 1D-myo-inositol-triphosphate 3-kinase: 118369103, 118372814, 118386164, itpkb (118386930), 118390236, 118391300, 118397105, 118398624.
- 1D-myo-Inositol 1,3,4,5-tetrakisphosphate => 1D-myo-Inositol 1,3,4-trisphosphate. 1D-myo-Inositol 1,3,4,5-tetrakisphosphate + H2O <=> 1D-myo-Inositol 1,3,4-trisphosphate + Orthophosphate (R03430, EC 3.1.3.56). Catalysed by inositol polyphosphate 5-phosphatase INPP5A: 118358339, 118369550, 118393208, inpp5a.
- 1D-myo-Inositol 1,3,4-trisphosphate => D-myo-Inositol 3,4-bisphosphate. 1D-myo-Inositol 1,4-bisphosphate + H2O <=> myo-Inositol 4-phosphate + Orthophosphate (R03393, EC 3.1.3.57). Catalysed by inositol polyphosphate 1-phosphatase: inpp1, 118400426.
- 1D-myo-Inositol 1,3,4-trisphosphate => 1D-myo-Inositol 1,3,4,6-tetrakisphosphate. ATP + 1D-myo-Inositol 1,3,4-trisphosphate <=> ADP + 1D-myo-Inositol 1,3,4,6-tetrakisphosphate (R03429, EC 2.7.1.159). Catalysed by inositol-1,3,4-trisphosphate 5/6-kinase / inositol-tetrakisphosphate 1-kinase: 118362552, 118368256, 118396942, itpk1a (118398525).
- 1D-myo-Inositol 1,3,4,6-tetrakisphosphate => 1D-myo-Inositol 1,3,4,5,6-pentakisphosphate. ATP + 1D-myo-Inositol 1,3,4,6-tetrakisphosphate <=> ADP + 1D-myo-Inositol 1,3,4,5,6-pentakisphosphate (R03478, EC 2.7.1.140). Catalysed by inositol-polyphosphate multikinase: ipmkb (118357461), 118368497.
- 1D-myo-Inositol 1,3,4,5,6-pentakisphosphate => Phytic acid. Phytic acid + ADP <=> 1D-myo-Inositol 1,3,4,5,6-pentakisphosphate + ATP (R05202, EC 2.7.1.158). Catalysed by inositol-pentakisphosphate 2-kinase: 118379714, 118381784.
- Phytic acid => 1-Diphosinositol pentakisphosphate. ATP + Phytic acid <=> ADP + 1-Diphosinositol pentakisphosphate (R05799, EC 2.7.4.24). Catalysed by inositol-hexakisphosphate/diphosphoinositol-pentakisphosphate 1-kinase: 118371365, ppip5k1b (118373908), 118381887, ppip5k2 (118387258), 118396389.
- 1-Diphosinositol pentakisphosphate => 1D-myo-Inositol 1,5-bis(diphosphate) 2,3,4,6-tetrakisphosphate. ATP + 1-Diphosinositol pentakisphosphate <=> ADP + 1D-myo-Inositol 1,5-bis(diphosphate) 2,3,4,6-tetrakisphosphate (R10548, EC 2.7.4.21). Catalysed by inositol-hexakisphosphate 5-kinase: 118374421, 118378272, 118388401, 118388601, 118400136, 118400324.
- Phytic acid => 5-PP-InsP5. ATP + Phytic acid <=> ADP + 5-PP-InsP5 (R09087, EC 2.7.4.21). Catalysed by inositol-hexakisphosphate 5-kinase: 118374421, 118378272, 118388401, 118388601, 118400136, 118400324.
- 5-PP-InsP5 => 1D-myo-Inositol 1,5-bis(diphosphate) 2,3,4,6-tetrakisphosphate. ATP + 5-PP-InsP5 <=> ADP + 1D-myo-Inositol 1,5-bis(diphosphate) 2,3,4,6-tetrakisphosphate (R08964, EC 2.7.4.24). Catalysed by inositol-hexakisphosphate/diphosphoinositol-pentakisphosphate 1-kinase: 118371365, ppip5k1b, 118381887, ppip5k2, 118396389.
- 1D-myo-Inositol 1,3,4-trisphosphate => D-myo-Inositol 1,3-bisphosphate. 1D-myo-Inositol 1,3,4-trisphosphate + H2O <=> D-myo-Inositol 1,3-bisphosphate + Orthophosphate (R10950, EC 3.1.3.66). Catalysed by inositol polyphosphate-4-phosphatase: 118366598, 118373765, 118378614, 118380626, 118382984, inpp4aa (118385817), 127916402.
- D-myo-Inositol 1,3-bisphosphate => Inositol 1-phosphate. D-myo-Inositol 1,3-bisphosphate + H2O <=> Inositol 1-phosphate + Orthophosphate (R03330, EC 3.1.3.64). Catalysed by myotubularin: mtm1 (118378588), 118392210.
- 1D-myo-Inositol 1,3,4,5-tetrakisphosphate => 1D-myo-Inositol 1,3,4,5,6-pentakisphosphate. ATP + 1D-myo-Inositol 1,3,4,5-tetrakisphosphate <=> ADP + 1D-myo-Inositol 1,3,4,5,6-pentakisphosphate (R10953, EC 2.7.1.151). Catalysed by inositol-polyphosphate multikinase: ipmkb, 118368497.
- D-myo-Inositol 1,4,5-trisphosphate => 1D-myo-Inositol 1,4,5,6-tetrakisphosphate. ATP + D-myo-Inositol 1,4,5-trisphosphate <=> ADP + 1D-myo-Inositol 1,4,5,6-tetrakisphosphate (R05800, EC 2.7.1.151). Catalysed by inositol-polyphosphate multikinase: ipmkb, 118368497.
- 1D-myo-Inositol 1,4,5,6-tetrakisphosphate => 1D-myo-Inositol 1,3,4,5,6-pentakisphosphate. ATP + 1D-myo-Inositol 1,4,5,6-tetrakisphosphate <=> ADP + 1D-myo-Inositol 1,3,4,5,6-pentakisphosphate (R05801, EC 2.7.1.151). Catalysed by inositol-polyphosphate multikinase: ipmkb, 118368497.
- 1-Phosphatidyl-D-myo-inositol 4,5-bisphosphate => 1-Phosphatidyl-1D-myo-inositol 4-phosphate. 1-Phosphatidyl-D-myo-inositol 4,5-bisphosphate + H2O <=> 1-Phosphatidyl-1D-myo-inositol 4-phosphate + Orthophosphate (R04404, EC 3.1.3.36). Catalysed by inositol polyphosphate 5-phosphatase INPP5B/F: ocrl (118363626), 118364265, inpp5b (118367336), 118380080; inositol polyphosphate 5-phosphatase INPP5E: 118358162, 118393037; synaptojanin: synj1 (118374554).
- 1-Phosphatidyl-1D-myo-inositol 4-phosphate => 1-Phosphatidyl-1D-myo-inositol 3,4-bisphosphate. ATP + 1-Phosphatidyl-1D-myo-inositol 4-phosphate <=> ADP + 1-Phosphatidyl-1D-myo-inositol 3,4-bisphosphate (R05795, EC 2.7.1.154). Catalysed by phosphatidylinositol-4-phosphate 3-kinase: 118358788, 118373455, 118381216, pik3c2g (118383497), 118396414; phosphoinositide-3-kinase regulatory subunit alpha/beta/delta: 118385486, 118387445, 118401465, 118402287.
- 1-Phosphatidyl-1D-myo-inositol 3,4-bisphosphate => 1-Phosphatidyl-1D-myo-inositol 3-phosphate. D-myo-Inositol 3,4-bisphosphate + H2O <=> 1D-myo-Inositol 3-phosphate + Orthophosphate (R04372, EC 3.1.3.66). Catalysed by inositol polyphosphate-4-phosphatase: 118366598, 118373765, 118378614, 118380626, 118382984, inpp4aa, 127916402.
- 1-Phosphatidyl-1D-myo-inositol 3-phosphate => 1-Phosphatidyl-D-myo-inositol. 1-Phosphatidyl-1D-myo-inositol 3-phosphate + H2O <=> 1-Phosphatidyl-D-myo-inositol + Orthophosphate (R03363, EC 3.1.3.64, 3.1.3.67). Catalysed by myotubularin: mtm1, 118392210; phosphatidylinositol-3,4,5-trisphosphate 3-phosphatase and dual-specificity protein phosphatase PTEN: 118357469, 118368423, 118369719, 118400200.
- 1-Phosphatidyl-D-myo-inositol => 1-Phosphatidyl-1D-myo-inositol 3-phosphate. ATP + 1-Phosphatidyl-D-myo-inositol <=> ADP + 1-Phosphatidyl-1D-myo-inositol 3-phosphate (R03362, EC 2.7.1.137, 2.7.1.154). Catalysed by phosphatidylinositol 3-kinase: pik3c3 (118392109); phosphatidylinositol-4-phosphate 3-kinase: 118358788, 118373455, 118381216, pik3c2g, 118396414; phosphoinositide-3-kinase regulatory subunit alpha/beta/delta: 118385486, 118387445, 118401465, 118402287.
- 1-Phosphatidyl-1D-myo-inositol 3-phosphate => 1-Phosphatidyl-1D-myo-inositol 3,5-bisphosphate. ATP + 1-Phosphatidyl-1D-myo-inositol 3-phosphate <=> ADP + 1-Phosphatidyl-1D-myo-inositol 3,5-bisphosphate (R05802, EC 2.7.1.150). Catalysed by 1-phosphatidylinositol-3-phosphate 5-kinase: 118366950, 118386357.
- 1-Phosphatidyl-1D-myo-inositol 3,5-bisphosphate => 1-Phosphatidyl-1D-myo-inositol 5-phosphate. 1-Phosphatidyl-1D-myo-inositol 3,5-bisphosphate + H2O <=> 1-Phosphatidyl-1D-myo-inositol 5-phosphate + Orthophosphate (R10928, EC 3.1.3.95). Catalysed by myotubularin: mtm1, 118392210; myotubularin-related protein 1/2: 118379661, 118390202, 118391797, 118392208; myotubularin-related protein 3/4: mtmr3 (118358224), 118382693, 118391766, 118393083; myotubularin-related protein 6/7/8: 118361174, 118369687, mtmr7a (118372268), 118374438, mtmr8 (118390260); myotubularin-related protein 14: mtmr14 (118388968), 118399711.
- 1-Phosphatidyl-1D-myo-inositol 5-phosphate => 1-Phosphatidyl-D-myo-inositol 4,5-bisphosphate. ATP + 1-Phosphatidyl-1D-myo-inositol 5-phosphate <=> ADP + 1-Phosphatidyl-D-myo-inositol 4,5-bisphosphate (R05803, EC 2.7.1.149). Catalysed by 1-phosphatidylinositol-5-phosphate 4-kinase: pip4k2ca (118360067), 118360699, 118361683, 118364913, 118377423, 118388666, 118389247.
- 1-Phosphatidyl-D-myo-inositol 4,5-bisphosphate => Phosphatidylinositol-3,4,5-trisphosphate. ATP + 1-Phosphatidyl-D-myo-inositol 4,5-bisphosphate <=> ADP + Phosphatidylinositol-3,4,5-trisphosphate (R04545, EC 2.7.1.153). Catalysed by phosphatidylinositol-4,5-bisphosphate 3-kinase catalytic subunit alpha/beta/delta: pik3cd (118360982), 118379169, pik3ca (118391499), 118392345, 118394435, 118402342, zgc:158659 (127906907); phosphoinositide-3-kinase regulatory subunit alpha/beta/delta: 118385486, 118387445, 118401465, 118402287.
- Phosphatidylinositol-3,4,5-trisphosphate => 1-Phosphatidyl-D-myo-inositol 4,5-bisphosphate. Phosphatidylinositol-3,4,5-trisphosphate + H2O <=> 1-Phosphatidyl-D-myo-inositol 4,5-bisphosphate + Orthophosphate (R04513, EC 3.1.3.67). Catalysed by phosphatidylinositol-3,4,5-trisphosphate 3-phosphatase and dual-specificity protein phosphatase PTEN: 118357469, 118368423, 118369719, 118400200.
- 1-Phosphatidyl-D-myo-inositol 4,5-bisphosphate => 1-Phosphatidyl-1D-myo-inositol 5-phosphate. 1-Phosphatidyl-D-myo-inositol 4,5-bisphosphate + H2O <=> 1-Phosphatidyl-1D-myo-inositol 5-phosphate + Orthophosphate (R08981, EC 3.1.3.78). Catalysed by phosphatidylinositol-4,5-bisphosphate 4-phosphatase: 118394935, 118401771, 127906637, 127909116, pip4p2 (127910048).
- Phosphatidylinositol-3,4,5-trisphosphate => 1-Phosphatidyl-1D-myo-inositol 3,4-bisphosphate. Phosphatidylinositol-3,4,5-trisphosphate + H2O <=> 1-Phosphatidyl-1D-myo-inositol 3,4-bisphosphate + Orthophosphate (R09827, EC 3.1.3.36, 3.1.3.86). Catalysed by inositol polyphosphate 5-phosphatase INPP5B/F: ocrl, 118364265, inpp5b, 118380080; phosphatidylinositol-3,4,5-trisphosphate 5-phosphatase 1: inpp5d (118375340), 118387126; phosphatidylinositol-3,4,5-trisphosphate 5-phosphatase 2: 118363432, 118377231, inppl1a (118381205); inositol polyphosphate 5-phosphatase INPP5E: 118358162, 118393037; synaptojanin: synj1.
- 1-Phosphatidyl-1D-myo-inositol 3,4-bisphosphate => 1-Phosphatidyl-1D-myo-inositol 4-phosphate. 1-Phosphatidyl-1D-myo-inositol 3,4-bisphosphate + H2O <=> 1-Phosphatidyl-1D-myo-inositol 4-phosphate + Orthophosphate (R06875, EC 3.1.3.64). Catalysed by myotubularin: mtm1, 118392210.
- 1-Phosphatidyl-1D-myo-inositol 4-phosphate => 1,2-Diacyl-sn-glycerol + 1D-myo-Inositol 1,4-bisphosphate. 1-Phosphatidyl-1D-myo-inositol 4-phosphate + H2O <=> 1D-myo-Inositol 1,4-bisphosphate + 1,2-Diacyl-sn-glycerol (R10952, EC 3.1.4.11). Catalysed by phosphatidylinositol phospholipase C, gamma-1: plcg1, 118372761; phosphatidylinositol phospholipase C, delta: plcd3b, 118365235, 118367167, plcd4a, plcd1b, plcd1a, 118383476, 118384478, plcd4b; phosphatidylinositol phospholipase C, beta: 118362179, 118368378, 118369074, 118377104, 118378260, 118386625, 118392239, 118397711, 127915537; phosphatidylinositol phospholipase C, gamma-2: plcg2; phosphatidylinositol phospholipase C, epsilon: 118357496, 118368161, 118369849, 118398895; phosphatidylinositol phospholipase C, zeta: 127920812.
- 1-Phosphatidyl-1D-myo-inositol 4-phosphate => 1-Phosphatidyl-D-myo-inositol. 1-Phosphatidyl-1D-myo-inositol 4-phosphate + H2O <=> 1-Phosphatidyl-D-myo-inositol + Orthophosphate (R11680, EC 3.1.3.-). Catalysed by phosphatidylinositol 4-phosphatase: 118364589; phosphatidylinositol 4-phosphatase: inpp5f (118369500), 118402130.
- 1-Phosphatidyl-D-myo-inositol => 1-Phosphatidyl-1D-myo-inositol 5-phosphate. ATP + 1-Phosphatidyl-D-myo-inositol <=> ADP + 1-Phosphatidyl-1D-myo-inositol 5-phosphate (R10951, EC 2.7.1.150). Catalysed by 1-phosphatidylinositol-3-phosphate 5-kinase: 118366950, 118386357.

## Other genes on the map
- 118362686: calmodulin-1 [K02183]
- 118368145: calmodulin-1 [K02183]
- calm2a (118369563): calmodulin 2a (phosphorylase kinase, delta) [K02183]
- 118372298: calmodulin-like protein 4 [K02183]
- 118375367: calmodulin-1 [K02183]
- 118385131: calmodulin-1 isoform X1 [K02183]
- 118385965: calmodulin-1 [K02183]
- 118390348: calmodulin-1 [K02183]
- calml4b (118396100): calmodulin-like protein 4 [K02183]
- calm3a (118397128): calmodulin 3a (phosphorylase kinase, delta) [K02183]
- 118398506: calmodulin-1 isoform X1 [K02183]
- 118399833: calglandulin-like [K02183]
- 118401343: calmodulin-1 [K02183]
- 127916947: calmodulin-like protein 4 [K02183]
- 127926201: calmodulin-like protein 4 [K02183]
- 118364978: protein kinase C alpha type [K02677; EC 2.7.11.13]
- 118371476: protein kinase C alpha type isoform X1 [K02677; EC 2.7.11.13]
- 127928727: protein kinase C alpha type-like isoform X1 [K02677; EC 2.7.11.13]
- 118388347: inositol 1,4,5-trisphosphate receptor type 1-like isoform X1 [K04958]
- 118388636: inositol 1,4,5-trisphosphate receptor type 1 isoform X1 [K04958]
- 118400084: inositol 1,4,5-trisphosphate receptor type 1-like isoform X1 [K04958]
- 118400343: inositol 1,4,5-trisphosphate receptor type 1-like isoform X1 [K04958]
- 118395799: inositol 1,4,5-trisphosphate receptor type 2-like isoform X1 [K04959]
- 118401101: inositol 1,4,5-trisphosphate receptor type 2-like isoform X1 [K04959]
- 118360257: inositol 1,4,5-trisphosphate receptor type 3-like isoform X1 [K04960]
- 118361023: inositol 1,4,5-trisphosphate receptor type 3-like [K04960]
- bpnt2 (118402214): inositol monophosphatase 3 [K15759; EC 3.1.3.7]
- 127921846: LOW QUALITY PROTEIN: protein kinase C beta type-like [K19662; EC 2.7.11.13]
- 127929301: protein kinase C beta type-like [K19662; EC 2.7.11.13]
- 118379399: protein kinase C alpha type-like [K19663; EC 2.7.11.13]
- 127914344: protein kinase C alpha type-like [K19663; EC 2.7.11.13]
